MapMan bin: Protein homeostasis > ubiquitin-proteasome system > 26S proteasome > 20S core particle > beta-type components > component beta type-1
Species: Calamus simplicifolius
Database: MapMan bin assignment (PLAZA 5.0)
Identifier: 19.2.5.1.2.1
Parent bin: Protein homeostasis > ubiquitin-proteasome system > 26S proteasome > 20S core particle > beta-type components

Genes assigned to this bin (2):
- CALSI_Maker00034969
- CALSI_Maker00039543
